A KEGG organism pathway
Organism: Pseudoalteromonas nigrifaciens (Prokaryotes > Bacteria > other Gammaproteobacteria > Pseudoalteromonas)
Projected from a reference pathway through KEGG orthologs, so not all of it need apply to this organism.

Reaction sequence 1:
1. Chorismate <=> 4-Hydroxybenzoate. 4-Hydroxybenzoate + Pyruvate <=> Chorismate (R01302, EC 4.1.3.40). Catalysed by chorismate lyase: ubiC (PNIG_a2989).
2. 4-Hydroxybenzoate + all-trans-Polyprenyl diphosphate => 4-Hydroxy-3-polyprenylbenzoate. all-trans-Polyprenyl diphosphate + 4-Hydroxybenzoate <=> 4-Hydroxy-3-polyprenylbenzoate + Diphosphate (R05000, EC 2.5.1.39). Catalysed by 4-hydroxybenzoate polyprenyltransferase: ubiA (PNIG_a2988).
3. 4-Hydroxy-3-polyprenylbenzoate => 2-Polyprenylphenol. 2-Polyprenylphenol + CO2 <=> 4-Hydroxy-3-polyprenylbenzoate (R04985, EC 4.1.1.98). Catalysed by 4-hydroxy-3-polyprenylbenzoate decarboxylase: ubiD (PNIG_a0127); flavin prenyltransferase: ubiX (PNIG_a2975).
4. 2-Polyprenylphenol => 2-Polyprenyl-6-hydroxyphenol. 2-Polyprenylphenol + NADPH + H+ + Oxygen <=> 2-Polyprenyl-6-hydroxyphenol + NADP+ + H2O (R08768, EC 1.14.13.240). Catalysed by 2-polyprenylphenol 6-hydroxylase: PNIG_a0681.
5. 2-Polyprenyl-6-hydroxyphenol => 2-Polyprenyl-6-methoxyphenol. 2-Polyprenyl-6-hydroxyphenol + S-Adenosyl-L-methionine <=> 2-Polyprenyl-6-methoxyphenol + S-Adenosyl-L-homocysteine (R08769, EC 2.1.1.222). Catalysed by 2-polyprenyl-6-hydroxyphenyl methylase / 3-demethylubiquinone-9 3-methyltransferase: ubiG (PNIG_a1885).
6. 2-Polyprenyl-6-methoxyphenol => 2-Methoxy-6-all-trans-polyprenyl-1,4-benzoquinol. 2-Polyprenyl-6-methoxyphenol + Oxygen <=> 2-Methoxy-6-all-trans-polyprenyl-1,4-benzoquinol + H2O (R12658, EC 1.14.13.-). Catalysed by 2-octaprenyl-6-methoxyphenol hydroxylase: ubiH (PNIG_a0680).
7. 2-Methoxy-6-all-trans-polyprenyl-1,4-benzoquinol => 5-Methoxy-2-methyl-3-(all-trans-polyprenyl)benzene-1,4-diol. S-Adenosyl-L-methionine + 2-Methoxy-6-all-trans-polyprenyl-1,4-benzoquinol <=> S-Adenosyl-L-homocysteine + 5-Methoxy-2-methyl-3-(all-trans-polyprenyl)benzene-1,4-diol (R09737, EC 2.1.1.201). Catalysed by demethylmenaquinone methyltransferase / 2-methoxy-6-polyprenyl-1,4-benzoquinol methylase: ubiE (PNIG_a3711).
8. 5-Methoxy-2-methyl-3-(all-trans-polyprenyl)benzene-1,4-diol => 3-Demethylubiquinol. 5-Methoxy-2-methyl-3-(all-trans-polyprenyl)benzene-1,4-diol + Reduced acceptor + Oxygen <=> 3-Demethylubiquinol + Acceptor + H2O (R12067, EC 1.14.99.60). Catalysed by 3-demethoxyubiquinol 3-hydroxylase: ubiF (PNIG_a1268).
9. 3-Demethylubiquinol => Ubiquinol. S-Adenosyl-L-methionine + 3-Demethylubiquinol <=> S-Adenosyl-L-homocysteine + Ubiquinol (R12657, EC 2.1.1.64). Catalysed by 2-polyprenyl-6-hydroxyphenyl methylase / 3-demethylubiquinone-9 3-methyltransferase: ubiG.

Further reactions:
  1,4-Dihydroxy-2-naphthoyl-CoA => 1,4-Dihydroxy-2-naphthoate. 1,4-Dihydroxy-2-naphthoyl-CoA + H2O <=> 1,4-Dihydroxy-2-naphthoate + CoA (R07262, EC 3.1.2.28). Catalysed by 1,4-dihydroxy-2-naphthoyl-CoA hydrolase: PNIG_a3652.
  Demethylmenaquinol => Menaquinol. Demethylmenaquinol + S-Adenosyl-L-methionine <=> Menaquinol + S-Adenosyl-L-homocysteine (R09736, EC 2.1.1.163). Catalysed by demethylmenaquinone methyltransferase / 2-methoxy-6-polyprenyl-1,4-benzoquinol methylase: ubiE.
  Phylloquinone => Phylloquinol. Phylloquinone + NADH + H+ <=> Phylloquinol + NAD+ (R03816, EC 1.6.5.2). Catalysed by NAD(P)H dehydrogenase (quinone): wrbA (PNIG_a1401).
  Links 2-Polyprenyl-3-methyl-6-methoxy-1,4-benzoquinone and 2-Polyprenyl-3-methyl-5-hydroxy-6-methoxy-1,4-benzoquinone. 2-Polyprenyl-3-methyl-6-methoxy-1,4-benzoquinone + Reduced acceptor + Oxygen <=> 2-Polyprenyl-3-methyl-5-hydroxy-6-methoxy-1,4-benzoquinone + Acceptor + H2O (R08775, EC 1.14.13.-). Catalysed by 3-demethoxyubiquinol 3-hydroxylase: ubiF.
  Menaquinone => Menaquinol. Menaquinone + H+ + NADH <=> Menaquinol + NAD+ (R02964, EC 1.6.5.2). Catalysed by NAD(P)H dehydrogenase (quinone): wrbA.
  3-(4-Hydroxyphenyl)pyruvate => Homogentisate. 3-(4-Hydroxyphenyl)pyruvate + Oxygen <=> Homogentisate + CO2 (R02521, EC 1.13.11.27). Catalysed by 4-hydroxyphenylpyruvate dioxygenase: hppD (PNIG_a2819).
  2-Polyprenyl-6-methoxyphenol + Oxygen <=> 2-Polyprenyl-6-methoxy-1,4-benzoquinone + H2O (R08773, EC 1.14.13.-). Catalysed by 2-octaprenyl-6-methoxyphenol hydroxylase: ubiH.
  2-Polyprenyl-6-methoxy-1,4-benzoquinone + S-Adenosyl-L-methionine <=> 2-Polyprenyl-3-methyl-6-methoxy-1,4-benzoquinone + S-Adenosyl-L-homocysteine (R08774). Catalysed by demethylmenaquinone methyltransferase / 2-methoxy-6-polyprenyl-1,4-benzoquinol methylase: ubiE.

Name of this pathway: Ubiquinone and other terpenoid-quinone biosynthesis - Pseudoalteromonas nigrifaciens
KEGG pathway png00130
Class: Metabolism > Metabolism of cofactors and vitamins

Modules complete in this genome:
  Ubiquinone biosynthesis, prokaryotes, chorismate (+ polyprenyl-PP) => ubiquinol (M00117)
